One subsystem of EMBL GEMs Pseudoxanthomonas indica P15, a genome-scale metabolic model of Pseudoxanthomonas indica P15: 6 reactions and 3 genes.
The model file names no subsystems; reactions are grouped by the subsystem or pathway that their identifiers have in BiGG, VMH, KEGG or MetaCyc, so a group may be only a fragment of its pathway.

1. Acetyl CoA C acyltransferase  decanoyl CoA, EC 2.3.1.16
   Acetyl-CoA + Decanoyl CoA ⇌ 3-Oxododecanoyl-CoA + CoA  (cytosol)
   Genes: WP_079725984.1

2. Acetyl CoA C acyltransferase  dodecanoyl CoA
   Acetyl-CoA + Dodecanoyl CoA n C120CoA ⇌ 3-Oxotetradecanoyl-CoA + CoA  (cytosol)
   Genes: WP_079725984.1

3. Acyl CoA dehydrogenase  2 methylbutnoyl CoA, EC 1.3.99.2
   O2 + 2 2-Methylbutanoyl-CoA → 2 H2O + 2 Trans-2-Methylbut-2-enoyl-CoA  (cytosol)
   Genes: WP_079722543.1

4. Acyl CoA dehydrogenase  decanoyl CoA, EC 1.1.1, 1.3.99.3
   NAD+ + Decanoyl CoA ⇌ Trans-Dec-2-enoyl-CoA + H+ + NADH  (cytosol)
   Genes: WP_079722543.1

5. Acyl CoA dehydrogenase  dodecanoyl CoA
   NAD+ + Dodecanoyl CoA n C120CoA ⇌ H+ + NADH + Trans Dodec 2 enoyl CoA  (cytosol)
   Genes: WP_079722543.1

6. 3 hydroxyacyl CoA dehydrogenase
   NAD+ + 3-Hydroxy-2-methylpropanoate → H+ + NADH + S Methylmalonate semialdehyde  (cytosol)
   Genes: WP_079725985.1

Subsystem: Lipids